Cell cycle organisation > organelle division > plastid division > FtsZ prokaryotic-tubulin filaments > component FtsZ2
Brassica napus, MapMan bin assignment (PLAZA 5.0)

Identifier: 13.6.1.1.2
Parent bin: Cell cycle organisation > organelle division > plastid division > FtsZ prokaryotic-tubulin filaments

Genes assigned to this bin (4):
A04p27770, A09p45840, C04p65260, C08p28050
